Organism: Musa balbisiana
Source: MbalbisianaCyc enzyme list, placed on PMN pathways by enzyme name (computationally predicted pathway/genome database)

Steps:
1. 5-hydroxy-CTP + H2O => 5-hydroxy-CMP + diphosphate + H+ (EC 3.6.1)
   no enzyme is linked to this step in the database
2. dUTP + H2O => H+ + dUMP + diphosphate (EC 3.6.1.23, 3.6.1.9)
   enzyme: dUTP diphosphatase, encoded by ITC1587_BCHR10_G28429, ITC1587_BCHR4_G09709, ITC1587_BCHR9_G25878
3. dCTP + H2O => H+ + dCMP + diphosphate (EC 3.6.1.9, 3.6.1.12, 3.6.1.65)
   enzyme: dCTP pyrophosphohydrolase, encoded by ITC1587_BCHR10_G30423, ITC1587_BCHR6_G15852, ITC1587_BCHR11_G32798, ITC1587_BCHR4_G10315, ITC1587_BCHR4_G10678, ITC1587_BCHR4_G11268, ITC1587_BCHR5_G12958

Genes (10): ITC1587_BCHR10_G28429, ITC1587_BCHR4_G09709, ITC1587_BCHR9_G25878, ITC1587_BCHR10_G30423, ITC1587_BCHR6_G15852, ITC1587_BCHR11_G32798, ITC1587_BCHR4_G10315, ITC1587_BCHR4_G10678, ITC1587_BCHR4_G11268, ITC1587_BCHR5_G12958

Pathway name: pyrimidine deoxyribonucleotides dephosphorylation

Identifier: PWY-7206
Pathway class: Metabolic Clusters; Pyrimidine Deoxyribonucleoside Degradation
Evidence in the reference record: experimental
